Organism: Actinidia chinensis
Source: MapMan bin assignment (PLAZA 5.0)

Genes assigned to this bin (2):
- Actinidia01197
- Actinidia14706

MapMan bin: Cellular respiration > oxidative phosphorylation > NADH dehydrogenase complex > module Q (electron output) > component NQO6/PSST
Identifier: 2.4.1.2.3
Parent bin: Cellular respiration > oxidative phosphorylation > NADH dehydrogenase complex > module Q (electron output)
